Molybdopterin biosynthesis in Oceanicola granulosus HTCC2516

Class: Cofactor biosynthesis. Proteins placed by automatic annotation (unreviewed entries).

Member: molybdopterin synthase (EC 2.8.1.12). Genes: OG2516_16551 (Q2CCH3)
  2 [molybdopterin-synthase sulfur-carrier protein]-C-terminal-Gly-aminoethanethioate + cyclic pyranopterin phosphate + H2O = molybdopterin + 2 [molybdopterin-synthase sulfur-carrier protein]-C-terminal Gly-Gly + 2 H(+) [RHEA:26333]
Member: molybdopterin molybdotransferase (EC 2.10.1.1). Genes: OG2516_16721 (Q2CCD9), OG2516_03213 (Q2CE83)
  adenylyl-molybdopterin + molybdate = Mo-molybdopterin + AMP + H(+) [RHEA:35047]
Member: GTP 3',8-cyclase (EC 4.1.99.22). Genes: moaA (OG2516_01199, Q2CJ00)
  GTP + AH2 + S-adenosyl-L-methionine = (8S)-3',8-cyclo-7,8-dihydroguanosine 5'-triphosphate + 5'-deoxyadenosine + L-methionine + A + H(+) [RHEA:49576]
Member: cyclic pyranopterin monophosphate synthase (EC 4.6.1.17). Genes: moaC (OG2516_03208, Q2CE84)
  (8S)-3',8-cyclo-7,8-dihydroguanosine 5'-triphosphate = cyclic pyranopterin phosphate + diphosphate [RHEA:49580]
Other members. Genes: OG2516_03468 (Q2CAJ2), OG2516_16776 (Q2CB77)
